MapMan bin: Lipid metabolism > fatty acid biosynthesis > plastidial fatty acid synthase (ptFAS) system > ketoacyl-ACP synthase (ptKAS) activities > ketoacyl-ACP synthase II
Species: Phyllostachys edulis
Database: MapMan bin assignment (PLAZA 5.0)
Identifier: 5.1.4.2.2
Parent bin: Lipid metabolism > fatty acid biosynthesis > plastidial fatty acid synthase (ptFAS) system > ketoacyl-ACP synthase (ptKAS) activities

Genes assigned to this bin (4):
- PH02Gene39578
- PH02Gene10596
- PH02Gene04425
- PH02Gene21875
